Galactose metabolism in Rhodococcus tukisamuensis

Class: Carbohydrate metabolism. Proteins placed by automatic annotation (unreviewed entries).

Member: UDP-glucose--hexose-1-phosphate uridylyltransferase (EC 2.7.7.12). Genes: SAMN05444580_10540 (A0A1G6VKC2)
  alpha-D-galactose 1-phosphate + UDP-alpha-D-glucose = alpha-D-glucose 1-phosphate + UDP-alpha-D-galactose [RHEA:13989]
Member: UDP-glucose 4-epimerase (EC 5.1.3.2). Genes: SAMN05444580_102255 (A0A1G6QZS1)
  UDP-alpha-D-glucose = UDP-alpha-D-galactose [RHEA:22168]
